# RNA polymerase - Xanthomonas euroxanthea
KEGG pathway xeu03020
Organism: Xanthomonas euroxanthea (Prokaryotes > Bacteria > other Gammaproteobacteria > Xanthomonas)
The steps and any description are KEGG's general ones. This genome's genes are matched to them by orthology.
Only part of this genome's gene assignments is listed here.
Class: Genetic Information Processing > Transcription

## Genes
* rpoA (XSP_000980): DNA-directed RNA polymerase subunit alpha [K03040; EC 2.7.7.6]
* rpoB (XSP_000949): DNA-directed RNA polymerase subunit beta [K03043; EC 2.7.7.6]
* rpoC (XSP_000950): DNA-directed RNA polymerase subunit beta' [K03046; EC 2.7.7.6]
* rpoZ (XSP_003231): DNA-directed RNA polymerase subunit omega [K03060; EC 2.7.7.6]
